Organism: Sitta europaea. Proteins placed by automatic annotation (unreviewed entries).

Sub-pathway: (R)-mevalonate from acetyl-CoA
Step 2 of 3: hydroxymethylglutaryl-CoA synthase (EC 2.3.3.10). Genes: Hmgcs2 (SITEUR_R10827, A0A7L1UZ50), Hmgcs1 (SITEUR_R08457, A0A7L1V136)
  acetoacetyl-CoA + acetyl-CoA + H2O = (3S)-3-hydroxy-3-methylglutaryl-CoA + CoA + H(+) [RHEA:10188]
Step 3 of 3: hydroxymethylglutaryl-CoA reductase (NADPH) (EC 1.1.1.34). Genes: Hmgcr (SITEUR_R02822, A0A7L1VPN5)
  (R)-mevalonate + 2 NADP(+) + CoA = (3S)-3-hydroxy-3-methylglutaryl-CoA + 2 NADPH + 2 H(+) [RHEA:15989]

Pathway: (R)-mevalonate biosynthesis (metabolic intermediate biosynthesis) in Sitta europaea.
